Organism: Pseudodonghicola xiamenensis. Proteins placed by automatic annotation (unreviewed entries).

Sub-pathway: IMP from hypoxanthine
Step 1 of 1: hypoxanthine phosphoribosyltransferase (EC 2.4.2.8). Genes: hpt (GCM10010961_04390, A0A8J3H544)
  IMP + diphosphate = hypoxanthine + 5-phospho-alpha-D-ribose 1-diphosphate [RHEA:17973]
  GMP + diphosphate = guanine + 5-phospho-alpha-D-ribose 1-diphosphate [RHEA:25424]

Pathway: IMP biosynthesis via salvage pathway (purine metabolism) in Pseudodonghicola xiamenensis.
